A KEGG organism pathway
Organism: Paracoccus aminophilus (Prokaryotes > Bacteria > Alphaproteobacteria > Paracoccus)
The steps and any description are KEGG's general ones. This genome's genes are matched to them by orthology.

Reactions
  di-trans,poly-cis-Undecaprenyl diphosphate => di-trans,poly-cis-Undecaprenyl phosphate. di-trans,poly-cis-Undecaprenyl diphosphate + H2O <=> di-trans,poly-cis-Undecaprenyl phosphate + Orthophosphate (R05627, EC 3.6.1.27). Catalysed by undecaprenyl-diphosphatase: JCM7686_3017.
  D-Alanine + (DAG)1 (Glc)2 (GlcNAc)1 (Gro)2 (*)1 (P)2 => (Ala)1 (DAG)1 (Glc)2 (GlcNAc)1 (Gro)2 (*)1 (P)2. ATP + D-Alanine + G13185 <=> AMP + Diphosphate + G13186 (R12812, EC 6.1.1.13). Catalysed by D-alanine--poly(phosphoribitol) ligase subunit 2: JCM7686_pAMI5p006.
  D-Alanine + (DAG)1 (Gal)2 (Glc)1 (Gro)2 (*)1 (P)2 => (Ala)1 (DAG)1 (Gal)2 (Glc)1 (Gro)2 (*)1 (P)2. ATP + D-Alanine + G13192 <=> AMP + Diphosphate + G13193 (R12904, EC 6.1.1.13). Catalysed by D-alanine--poly(phosphoribitol) ligase subunit 2: JCM7686_pAMI5p006.
  D-Alanine + alpha-Glycosylated WTA => (Ala)1 (Glc)1 (GlcNAc)1 (Gro)2 (ManNAc)1 (*)1 (P)2 (PP-Und)1. ATP + D-Alanine + alpha-Glycosylated WTA <=> AMP + Diphosphate + G13180 (R12863, EC 6.1.1.13). Catalysed by D-alanine--poly(phosphoribitol) ligase subunit 2: JCM7686_pAMI5p006.
  D-Alanine + beta-Glycosylated WTA => (Ala)1 (Glc)1 (GlcNAc)1 (Gro)1 (ManNAc)1 (Rib-ol)2 (*)1 (P)3 (PP-Und)1. ATP + D-Alanine + beta-Glycosylated WTA <=> AMP + Diphosphate + G13171 (R12867, EC 6.1.1.13). Catalysed by D-alanine--poly(phosphoribitol) ligase subunit 2: JCM7686_pAMI5p006.
  D-Alanine + alpha-O-GlcNAcylated WTA => (Ala)1 (GlcNAc)2 (Gro)2 (ManNAc)1 (Rib-ol)1 (*)1 (P)3 (PP-Und)1. ATP + D-Alanine + alpha-O-GlcNAcylated WTA <=> AMP + Diphosphate + G13175 (R12871, EC 6.1.1.13). Catalysed by D-alanine--poly(phosphoribitol) ligase subunit 2: JCM7686_pAMI5p006.
  D-Alanine + beta-O-GlcNAcylated WTA => (Ala)1 (GlcNAc)2 (Gro)2 (ManNAc)1 (Rib-ol)1 (*)1 (P)3 (PP-Und)1. ATP + D-Alanine + beta-O-GlcNAcylated WTA <=> AMP + Diphosphate + G13177 (R12873, EC 6.1.1.13). Catalysed by D-alanine--poly(phosphoribitol) ligase subunit 2: JCM7686_pAMI5p006.
  D-Alanine + (GlcNAc)2 (Gro)2 (ManNAc)1 (Rib-ol)1 (*)1 (P)3 (PP-Und)1 => (Ala)1 (GlcNAc)2 (Gro)2 (ManNAc)1 (Rib-ol)1 (*)1 (P)3 (PP-Und)1. ATP + D-Alanine + G13178 <=> AMP + Diphosphate + G13179 (R12875, EC 6.1.1.13). Catalysed by D-alanine--poly(phosphoribitol) ligase subunit 2: JCM7686_pAMI5p006.

The pathway described above: Teichoic acid biosynthesis - Paracoccus aminophilus
KEGG pathway pami00552
Class: Metabolism > Glycan biosynthesis and metabolism
